Adenosylcobalamin biosynthesis in Persicirhabdus sediminis

Class: Cofactor biosynthesis. Proteins placed by automatic annotation (unreviewed entries).

Sub-pathway: adenosylcobalamin from cob(II)yrinate a,c-diamide
Step 2 of 7: corrinoid adenosyltransferase (EC 2.5.1.17). Genes: JIN82_13680 (A0A8J7MFR8)
  2 cob(II)yrinate a,c diamide + reduced [electron-transfer flavoprotein] + 2 ATP = 2 adenosylcob(III)yrinate a,c-diamide + 2 triphosphate + oxidized [electron-transfer flavoprotein] + 3 H(+) [RHEA:11528]
  2 cob(II)alamin + reduced [electron-transfer flavoprotein] + 2 ATP = 2 adenosylcob(III)alamin + 2 triphosphate + oxidized [electron-transfer flavoprotein] + 3 H(+) [RHEA:28671]
Step 7 of 7: adenosylcobinamide-GDP ribazoletransferase (EC 2.7.8.26). Genes: cobS (JIN82_09025, A0A8J7SLB1)
  alpha-ribazole 5'-phosphate + adenosylcob(III)inamide-GDP = adenosylcob(III)alamin 5'-phosphate + GMP + H(+) [RHEA:23560]
  alpha-ribazole + adenosylcob(III)inamide-GDP = adenosylcob(III)alamin + GMP + H(+) [RHEA:16049]
